Organism: Triticum aestivum
Source: MapMan bin assignment (PLAZA 5.0)

Genes assigned to this bin (6):
LOC123127713, LOC123051740, LOC123181610, LOC123049974, LOC123125516, LOC123181443

MapMan bin: Amino acid metabolism > degradation > branched-chain amino acid > 3-hydroxyisobutyryl-CoA hydrolase (CHY)
Identifier: 4.2.7.4
Parent bin: Amino acid metabolism > degradation > branched-chain amino acid
